EIF5A hypusination in Atta colombica

Class: Protein modification. Proteins placed by automatic annotation (unreviewed entries).

Member: deoxyhypusine monooxygenase (EC 1.14.99.29). Genes: ALC53_00043 (A0A151K1F0)
  [eIF5A protein]-deoxyhypusine + AH2 + O2 = [eIF5A protein]-hypusine + A + H2O [RHEA:14101]
